# Porphyrin metabolism - Phaeobacter sp. G2
KEGG pathway phae00860
Organism: Phaeobacter sp. G2 (Prokaryotes > Bacteria > Alphaproteobacteria > Phaeobacter)
The steps and any description are KEGG's general ones. This genome's genes are matched to them by orthology.
Class: Metabolism > Metabolism of cofactors and vitamins

Porphyrins are a group of chemical compounds with the backbone ring structure consisting of four linked pyrrole units. Metal complexes of porphyrins, as well as those of corrinoids with the one-carbon shorter ring structure, play important biological roles. They include iron-containing heme, magnesium-containing chlorophyll, nickel-containing coenzyme F430 and cobalt-containing cobamide (such as vitamin B12 coenzyme) as shown in this map.

Cobalamin biosynthesis, aerobic, uroporphyrinogen III => precorrin 2 => cobyrinate a,c-diamide (module M00925, complete in this genome):
1) Uroporphyrinogen III => Precorrin 2. 2 S-Adenosyl-L-methionine + Uroporphyrinogen III <=> 2 S-Adenosyl-L-homocysteine + Precorrin 2 (R03194, EC 2.1.1.107). Catalysed by uroporphyrin-III C-methyltransferase / precorrin-2 dehydrogenase / sirohydrochlorin ferrochelatase: cobA (N1037_02600); uroporphyrin-III C-methyltransferase: cobA (N1037_09760), cobA (N1037_22300).
2) Precorrin 2 => Precorrin 3A. S-Adenosyl-L-methionine + Precorrin 2 <=> S-Adenosyl-L-homocysteine + Precorrin 3A + H+ (R03948, EC 2.1.1.130). Catalysed by precorrin-2/cobalt-factor-2 C20-methyltransferase: N1037_22265.
3) Precorrin 3A => Precorrin 3B. Precorrin 3A + Oxygen + NADH + H+ <=> Precorrin 3B + NAD+ + H2O (R05217, EC 1.14.13.83). Catalysed by precorrin-3B synthase: cobG (N1037_22255).
4) Precorrin 3B => Precorrin 4. S-Adenosyl-L-methionine + Precorrin 3B <=> S-Adenosyl-L-homocysteine + Precorrin 4 (R05180, EC 2.1.1.131). Catalysed by precorrin-3B C17-methyltransferase / cobalt-factor III methyltransferase: cobJ (N1037_22270).
5) Precorrin 4 => Precorrin 5. S-Adenosyl-L-methionine + Precorrin 4 <=> S-Adenosyl-L-homocysteine + Precorrin 5 (R05181, EC 2.1.1.133). Catalysed by precorrin-4/cobalt-precorrin-4 C11-methyltransferase: cobM (N1037_22290).
6) Precorrin 5 => Precorrin 6X. Precorrin 6X + Acetate + S-Adenosyl-L-homocysteine <=> Precorrin 5 + S-Adenosyl-L-methionine + H2O (R05219, EC 2.1.1.152). Catalysed by precorrin-6A synthase: cobF (N1037_22310).
7) Precorrin 6X => Precorrin 6Y. Precorrin 6Y + NADP+ <=> Precorrin 6X + NADPH + H+ (R05150, EC 1.3.1.54). Catalysed by precorrin-6A/cobalt-precorrin-6A reductase: N1037_22275.
8) Precorrin 6Y => Precorrin 8X. 2 S-Adenosyl-L-methionine + Precorrin 6Y <=> 2 S-Adenosyl-L-homocysteine + Precorrin 8X + CO2 (R05149, EC 2.1.1.132). Catalysed by precorrin-6B C5,15-methyltransferase / cobalt-precorrin-6B C5,C15-methyltransferase: cbiE (N1037_22280).
9) Precorrin 8X <=> Hydrogenobyrinate (R05177, EC 5.4.99.61). Catalysed by precorrin-8X/cobalt-precorrin-8 methylmutase: N1037_22260.
10) Hydrogenobyrinate => Hydrogenobyrinate a,c diamide. Hydrogenobyrinate + 2 L-Glutamine + 2 ATP + 2 H2O <=> Hydrogenobyrinate a,c diamide + 2 Orthophosphate + 2 L-Glutamate + 2 ADP (R05224, EC 6.3.5.9). Catalysed by cobyrinic acid a,c-diamide synthase: N1037_22295.
11) Hydrogenobyrinate a,c diamide => Cob(II)yrinate a,c diamide. Hydrogenobyrinate a,c diamide + Cobalt ion + ATP + H2O <=> Cob(II)yrinate a,c diamide + Orthophosphate + ADP + H+ (R05227, EC 6.6.1.2). Catalysed by cobaltochelatase CobN: cobN (N1037_22250); cobaltochelatase CobS: cobS (N1037_09075); cobaltochelatase CobT: cobT (N1037_09070).

Cobalamin biosynthesis, anaerobic, uroporphyrinogen III => sirohydrochlorin => cobyrinate a,c-diamide (module M00924, partly present):
1) Uroporphyrinogen III => Precorrin 2. Reaction R03194 (cobA), as in step 1 of module M00925.
2) Precorrin 2 => Sirohydrochlorin. Precorrin 2 + NAD+ <=> Sirohydrochlorin + NADH + H+ (R03947, EC 1.3.1.76). Catalysed by uroporphyrin-III C-methyltransferase / precorrin-2 dehydrogenase / sirohydrochlorin ferrochelatase: cobA.
3) Sirohydrochlorin => Cobalt-sirohydrochlorin. Reaction R05807. No gene is listed for this step.
4) Cobalt-sirohydrochlorin => Cobalt-factor III. Cobalt-sirohydrochlorin + S-Adenosyl-L-methionine <=> Cobalt-factor III + S-Adenosyl-L-homocysteine (R05808, EC 2.1.1.151). Catalysed by precorrin-2/cobalt-factor-2 C20-methyltransferase: N1037_22265.
5) Cobalt-factor III => Cobalt-precorrin 4. S-Adenosyl-L-methionine + Cobalt-factor III + Reduced acceptor <=> S-Adenosyl-L-homocysteine + Cobalt-precorrin 4 + Acceptor (R11580, EC 2.1.1.272). Catalysed by precorrin-3B C17-methyltransferase / cobalt-factor III methyltransferase: cobJ.
6) Cobalt-precorrin 4 => Cobalt-precorrin 5A. Cobalt-precorrin 4 + S-Adenosyl-L-methionine <=> Cobalt-precorrin 5A + S-Adenosyl-L-homocysteine (R05810, EC 2.1.1.271). Catalysed by precorrin-4/cobalt-precorrin-4 C11-methyltransferase: cobM.
7) Cobalt-precorrin 5A => Cobalt-precorrin 5B. Cobalt-precorrin 5A + H2O <=> Cobalt-precorrin 5B + Acetaldehyde (R07772, EC 3.7.1.12). Catalysed by cobalt-precorrin 5A hydrolase: N1037_22285.
8) Cobalt-precorrin 5B => Cobalt-precorrin 6. Reaction R07773. No gene is listed for this step.
9) Cobalt-precorrin 6 => Cobalt-dihydro-precorrin 6. Cobalt-precorrin 6 + NADH + H+ <=> Cobalt-dihydro-precorrin 6 + NAD+ (R05812, EC 1.3.1.106). Catalysed by precorrin-6A/cobalt-precorrin-6A reductase: N1037_22275.
10) Cobalt-dihydro-precorrin 6 => Cobalt-precorrin 7. Cobalt-dihydro-precorrin 6 + S-Adenosyl-L-methionine <=> Cobalt-precorrin 7 + S-Adenosyl-L-homocysteine + CO2 (R07774, EC 2.1.1.196). Catalysed by precorrin-6B C5,15-methyltransferase / cobalt-precorrin-6B C5,C15-methyltransferase: cbiE.
11) Cobalt-precorrin 7 => Cobalt-precorrin 8. Cobalt-precorrin 7 + S-Adenosyl-L-methionine <=> Cobalt-precorrin 8 + S-Adenosyl-L-homocysteine (R07775, EC 2.1.1.289). Catalysed by precorrin-6B C5,15-methyltransferase / cobalt-precorrin-6B C5,C15-methyltransferase: cbiE.
12) Cobalt-precorrin 8 <=> Cobyrinate (R05814, EC 5.4.99.60). Catalysed by precorrin-8X/cobalt-precorrin-8 methylmutase: N1037_22260.
13) Cobyrinate => Cob(II)yrinate a,c diamide. Cobyrinate + 2 L-Glutamine + 2 ATP + 2 H2O <=> Cob(II)yrinate a,c diamide + 2 L-Glutamate + 2 ADP + 2 Orthophosphate (R05815, EC 6.3.5.11). Catalysed by cobyrinic acid a,c-diamide synthase: N1037_22295.

Heme biosynthesis, plants and bacteria, glutamate => heme (module M00121, partly present):
1) L-Glutamate => L-Glutamyl-tRNA(Glu). tRNA(Glu) + L-Glutamate + ATP <=> L-Glutamyl-tRNA(Glu) + Diphosphate + AMP (R05578, EC 6.1.1.17). Catalysed by glutamyl-tRNA synthetase: gltX (N1037_05430), gltX (N1037_12590).
2) L-Glutamyl-tRNA(Glu) => (S)-4-Amino-5-oxopentanoate. Reaction R04109. No gene is listed for this step.
3) (S)-4-Amino-5-oxopentanoate => 5-Aminolevulinate. Reaction R02272. No gene is listed for this step.
4) 5-Aminolevulinate => Porphobilinogen. 2 5-Aminolevulinate <=> Porphobilinogen + 2 H2O (R00036, EC 4.2.1.24). Catalysed by porphobilinogen synthase: hemB (N1037_11450).
5) Porphobilinogen => Hydroxymethylbilane. 4 Porphobilinogen + H2O <=> Hydroxymethylbilane + 4 Ammonia (R00084, EC 2.5.1.61). Catalysed by hydroxymethylbilane synthase: hemC (N1037_03825).
6) Hydroxymethylbilane => Uroporphyrinogen III. Hydroxymethylbilane <=> Uroporphyrinogen III + H2O (R03165, EC 4.2.1.75). Catalysed by uroporphyrinogen-III synthase: N1037_01060.
7) Uroporphyrinogen III => Coproporphyrinogen III. Uroporphyrinogen III <=> Coproporphyrinogen III + 4 CO2 (R03197, EC 4.1.1.37). Catalysed by uroporphyrinogen decarboxylase: hemE (N1037_03830).
8) Coproporphyrinogen III => Protoporphyrinogen IX. Coproporphyrinogen III + Oxygen <=> Protoporphyrinogen IX + 2 CO2 + 2 H2O (R03220, EC 1.3.3.3). Catalysed by coproporphyrinogen III oxidase: hemF (N1037_03810). Alternatively: Coproporphyrinogen III + 2 S-Adenosyl-L-methionine <=> Protoporphyrinogen IX + 2 CO2 + 2 L-Methionine + 2 5'-Deoxyadenosine (R06895, EC 1.3.98.3). Catalysed by oxygen-independent coproporphyrinogen III oxidase: N1037_03695, hemN (N1037_14930).
9) Protoporphyrinogen IX => Protoporphyrin. Protoporphyrinogen IX + 3 Acceptor <=> Protoporphyrin + 3 Reduced acceptor (R12605, EC 1.3.99.-). Catalysed by protoporphyrinogen IX oxidase: N1037_00870.
10) Protoporphyrin => Heme. Protoporphyrin + Fe2+ <=> Heme + 2 H+ (R00310, EC 4.98.1.1). Catalysed by protoporphyrin/coproporphyrin ferrochelatase: hemH (N1037_00670).

Cobalamin biosynthesis, cobyrinate a,c-diamide => cobalamin (module M00122, partly present):
1) Cob(II)yrinate a,c diamide => Adenosyl cobyrinate a,c diamide. 2 ATP + 2 Cob(II)yrinate a,c diamide + [Reduced NADPH---hemoprotein reductase] <=> 2 Triphosphate + 2 Adenosyl cobyrinate a,c diamide + [Oxidized NADPH---hemoprotein reductase] (R12184, EC 2.5.1.17). Catalysed by cob(I)alamin adenosyltransferase: N1037_03150; cob(I)alamin adenosyltransferase: cobO (N1037_22235).
2) Adenosyl cobyrinate a,c diamide => Adenosyl cobyrinate hexaamide. Adenosyl cobyrinate a,c diamide + 4 L-Glutamine + 4 ATP + 4 H2O <=> Adenosyl cobyrinate hexaamide + 4 L-Glutamate + 4 Orthophosphate + 4 ADP (R05225, EC 6.3.5.10). Catalysed by adenosylcobyric acid synthase: N1037_15915.
3) Adenosyl cobyrinate hexaamide => Adenosyl cobinamide. ATP + Adenosyl cobyrinate hexaamide + (R)-1-Aminopropan-2-ol <=> ADP + Orthophosphate + Adenosyl cobinamide (R07302, EC 6.3.1.10). Catalysed by cobalamin biosynthesis protein CobC: cobD (N1037_02910); adenosylcobinamide-phosphate synthase: cbiB (N1037_02905).
4) Adenosyl cobinamide => Adenosyl cobinamide phosphate. Adenosyl cobinamide + ATP <=> Adenosyl cobinamide phosphate + ADP (R05221, EC 2.7.1.156). Catalysed by adenosylcobinamide kinase / adenosylcobinamide-phosphate guanylyltransferase: cobU (N1037_05325). Alternatively: Adenosyl cobinamide + GTP <=> Adenosyl cobinamide phosphate + GDP (R06558, EC 2.7.1.156). Catalysed by adenosylcobinamide kinase / adenosylcobinamide-phosphate guanylyltransferase: cobU.
Alternative to steps 3-4: Adenosyl cobyrinate hexaamide => Adenosyl cobinamide phosphate. Adenosyl cobyrinate hexaamide + D-1-Aminopropan-2-ol O-phosphate + ATP <=> Adenosyl cobinamide phosphate + ADP + Orthophosphate (R06529, EC 6.3.1.10). Catalysed by cobalamin biosynthesis protein CobC: cobD; adenosylcobinamide-phosphate synthase: cbiB.
5) Adenosyl cobinamide phosphate => Adenosine-GDP-cobinamide. Adenosyl cobinamide phosphate + GTP <=> Adenosine-GDP-cobinamide + Diphosphate (R05222, EC 2.7.7.62). Catalysed by adenosylcobinamide kinase / adenosylcobinamide-phosphate guanylyltransferase: cobU.
6) New starting compound: Dimethylbenzimidazole => N1-(5-Phospho-alpha-D-ribosyl)-5,6-dimethylbenzimidazole. Nicotinate D-ribonucleotide + Dimethylbenzimidazole <=> Nicotinate + N1-(5-Phospho-alpha-D-ribosyl)-5,6-dimethylbenzimidazole + H+ (R04148, EC 2.4.2.21). Catalysed by nicotinate-nucleotide--dimethylbenzimidazole phosphoribosyltransferase: cobT (N1037_08325).
7) N1-(5-Phospho-alpha-D-ribosyl)-5,6-dimethylbenzimidazole => alpha-Ribazole. Reaction R04594. No gene is listed for this step.
8) Adenosine-GDP-cobinamide + alpha-Ribazole => Cobamide coenzyme. Cobamide coenzyme + GMP <=> Adenosine-GDP-cobinamide + alpha-Ribazole (R05223, EC 2.7.8.26). Catalysed by adenosylcobinamide-GDP ribazoletransferase: cobS (N1037_08320).

Further reactions:
Coproporphyrin III => Fe-coproporphyrin III. Fe-coproporphyrin III + 2 H+ <=> Coproporphyrin III + Fe2+ (R11329, EC 4.99.1.9). Catalysed by protoporphyrin/coproporphyrin ferrochelatase: hemH.
Glycine => 5-Aminolevulinate. Succinyl-CoA + Glycine <=> 5-Aminolevulinate + CoA + CO2 (R00830, EC 2.3.1.37). Catalysed by 5-aminolevulinate synthase: hemA (N1037_15540).
Sirohydrochlorin => Siroheme. Siroheme + 2 H+ <=> Fe2+ + Sirohydrochlorin (R02864, EC 4.99.1.4). Catalysed by uroporphyrin-III C-methyltransferase / precorrin-2 dehydrogenase / sirohydrochlorin ferrochelatase: cobA.
Cob(I)yrinate a,c diamide => Adenosyl cobyrinate a,c diamide. Cob(I)yrinate a,c diamide + ATP <=> Adenosyl cobyrinate a,c diamide + Triphosphate (R05220, EC 2.5.1.17). Catalysed by cob(I)alamin adenosyltransferase: N1037_03150; cob(I)alamin adenosyltransferase: cobO.
Uroporphyrinogen I => Coproporphyrinogen I. Uroporphyrinogen I <=> Coproporphyrinogen I + 4 CO2 (R04972, EC 4.1.1.37). Catalysed by uroporphyrinogen decarboxylase: hemE.
Fe2+ => Fe3+. Oxygen + 4 Fe2+ + 4 H+ <=> 4 Fe3+ + 2 H2O (R00078, EC 1.16.3.1). Catalysed by bacterioferritin: bfr (N1037_22205).
Heme => Heme O. Heme + H2O + trans,trans-Farnesyl diphosphate <=> Heme O + Diphosphate (R07411, EC 2.5.1.141). Catalysed by heme o synthase: cyoE (N1037_06875).
Heme O => Heme A. Heme O + H2O + 2 Acceptor <=> Heme A + 2 Reduced acceptor (R07412, EC 1.17.99.9). Catalysed by heme a synthase: N1037_11545.
Heme => Biliverdin-IX-delta + Fe2+. Heme + 3 Reduced acceptor + 3 Oxygen <=> Biliverdin-IX-delta + CO + Fe2+ + 3 Acceptor + 3 H2O (R11816, EC 1.14.99.58). Catalysed by heme oxygenase (biliverdin-IX-beta and delta-forming): N1037_05535.
Heme => Biliverdin-IX-beta + Fe2+. Heme + 3 Reduced acceptor + 3 Oxygen <=> Biliverdin-IX-beta + CO + Fe2+ + 3 Acceptor + 3 H2O (R11817, EC 1.14.99.58). Catalysed by heme oxygenase (biliverdin-IX-beta and delta-forming): N1037_05535.
Cob(I)alamin => Cobamide coenzyme. ATP + Cob(I)alamin <=> Triphosphate + Cobamide coenzyme (R01492, EC 2.5.1.17). Catalysed by cob(I)alamin adenosyltransferase: N1037_03150; cob(I)alamin adenosyltransferase: cobO.
Cobinamide => Adenosyl cobinamide. ATP + Cobinamide <=> Triphosphate + Adenosyl cobinamide (R07268, EC 2.5.1.17). Catalysed by cob(I)alamin adenosyltransferase: N1037_03150; cob(I)alamin adenosyltransferase: cobO.

Modules complete in this genome:
Cobalamin biosynthesis, aerobic, uroporphyrinogen III => precorrin 2 => cobyrinate a,c-diamide (M00925)
